Carbohydrate-active enzymes of one genome, by CAZy family (locus or protein name [GenBank protein]).
Glycoside Hydrolases (GH) in 46 proteins; GlycosylTransferases (GT) in 43 proteins; Carbohydrate Esterases (CE) in 3 proteins; Carbohydrate-Binding Modules (CBM) in 12 proteins

GH1
  AV38_20675 [AHT23901.1]
  AV38_16540 [AHT23203.1]
GH3
  AV38_12220 [AHT22487.1]
  AV38_10655 [AHT22219.1]
GH4
  AV38_23545 [AHT24361.1]
  AV38_09990 [AHT22106.1]
GH8
  AV38_19740 [AHT23743.1]
GH13
  AV38_24280 [AHT24491.1]
  AV38_20035 (MalS) [AHT23793.1]
  AV38_06060 [AHT21439.1]
  AV38_08670 [AHT21877.1]
GH18+CBM5
  AV38_00095 [AHT20444.1]
GH19
  AV38_06715 (fragment) [AHT21548.1]
GH19+CBM73
  AV38_01355 [AHT20663.1]
GH23
  AV38_14520 [AHT22854.1]
  AV38_25075 [AHT24609.1]
  AV38_07160 (EmtA) [AHT21622.1]
  AV38_15550 [AHT23028.1]
  AV38_16920 (MltC) [AHT23265.1]
GH23+CBM50+CBM50
  AV38_01490 (MltD) [AHT20684.1]
GH24
  AV38_19665 (fragment) [AHT23731.1]
  AV38_06620 [AHT21536.1]
GH31
  AV38_22010 [AHT24114.1]
  AV38_20505 [AHT23879.1]
  AV38_00230 [AHT20467.1]
GH33
  AV38_10405 [AHT22179.1]
GH37
  AV38_07175 (TreA) [AHT21625.1]
  AV38_19655 (TreF) [AHT23729.1]
GH43
  AV38_00870 [AHT20576.1]
GH73
  AV38_20025 [AHT23792.1]
  AV38_10810 (FlgJ) [AHT22247.1]
GH77
  AV38_19180 (MalQ) [AHT23643.1]
GH102
  AV38_16185 (MltA) [AHT23143.1]
GH103
  AV38_15290 [AHT22981.1]
GH105
  AV38_06345 [AHT21485.1]
GH108
  AV38_08125 [AHT21778.1]
  AV38_00085 [AHT20442.1]
GH127
  AV38_20115 [AHT23808.1]
GH186
  AV38_10990 (MdoG) [AHT22279.1]
  AV38_08315 (MdoD) [AHT21812.1]
GHnc
  AV38_20795 [AHT23920.1]
GT1
  AV38_14950 [AHT22928.1]
GT2
  AV38_11785 [AHT22408.1]
  AV38_11925 [AHT22435.1]
  AV38_03000 [AHT20946.1]
  AV38_11945 [AHT22439.1]
  AV38_12895 [AHT22599.1]
  AV38_10985 [AHT22278.1]
  AV38_11795 [AHT22410.1]
  AV38_20285 [AHT23838.1]
  AV38_13465 (short fragment) [AHT22692.1]
  AV38_19750 (BcsA) [AHT23745.1]
GT4
  AV38_11900 [AHT22430.1]
  AV38_11870 [AHT22424.1]
  AV38_11790 [AHT22409.1]
  AV38_20360 [AHT23853.1]
  AV38_20345 [AHT23850.1]
  AV38_20320 [AHT23845.1]
GT5
  AV38_19285 (GlgA) [AHT23664.1]
GT8
  AV38_20340 [AHT23849.1]
  AV38_20335 [AHT23848.1]
GT9
  AV38_20365 [AHT23854.1]
  AV38_20305 [AHT23842.1]
  AV38_20310 [AHT23843.1]
GT19
  AV38_01335 (LpxB) [AHT20659.1]
GT20
  AV38_06250 [AHT21470.1]
GT26
  AV38_21490 [AHT24037.1]
GT28
  AV38_00750 (MurG) [AHT20554.1]
GT30
  AV38_20370 [AHT23855.1]
GT35
  AV38_19185 [AHT23644.1]
  AV38_19280 [AHT23663.1]
GT51
  AV38_01120 (MrcB) [AHT20618.1]
  AV38_19065 (MrcA) [AHT23623.1]
  AV38_14305 [AHT22819.1]
  AV38_18115 (MtgA) [AHT23467.1]
GT56
  AV38_21480 [AHT24035.1]
GT73
  AV38_20325 [AHT23846.1]
GT83
  AV38_12910 (ArnT) [AHT22602.1]
GT119
  AV38_00745 [AHT20553.1]
  AV38_03410 [AHT21016.1]
GT120
  AV38_21485 [AHT24036.1]
GT121
  AV38_20315 [AHT23844.1]
GTnc
  AV38_11935 [AHT22437.1]
  AV38_22820 [AHT24244.1]
CE8
  AV38_04190 [AHT21137.1]
CE9
  AV38_03665 (NagA) [AHT21052.1]
CE11
  AV38_00780 (LpxC) [AHT20560.1]
CBM34+GH13
  AV38_02165 [AHT20798.1]
CBM48+GH13
  AV38_08665 [AHT21876.1]
  AV38_08675 [AHT21878.1]
  AV38_19295 [AHT23666.1]
  AV38_19300 [AHT23667.1]
CBM50
  AV38_06455 [AHT21506.1]
  AV38_15795 (NlpD) [AHT23074.1]
  AV38_16465 [AHT23189.1]
  AV38_15070 [AHT22949.1]

This is Salmonella enterica subsp. enterica serovar Enteritidis str. EC20121748.